One subsystem of AGORA2 Desulfovibrio sp 3 1 syn3, a genome-scale metabolic model of Desulfovibrio sp 3 1 syn3, version 2.01: 137 reactions and 20 genes.

1. 14-methyl-hexa-decanoyl-ACP[acyl-carrier-protein] transferase, EC 2.3.1.180
   14-methyl-hexa-decanoyl-ACP + CoA <-> acyl carrier protein + fa12coa,Anteiso-C17:0 CoA Anteisoheptadecanoyl-CoA  (cytosol)
   Genes: 457398.5.peg.1572 or 457398.5.peg.1584 or 457398.5.peg.2286
   MetaNetX MNXR53361

2. 2-methylbutanoyl-CoA[acyl-carrier-protein] transferase, EC 2.3.1.180
   2-methylbutanoyl-CoA(4-) + acyl carrier protein <-> 2-methylbutanoyl-ACP,2-methylbutyryl-ACP + CoA  (cytosol)
   Genes: 457398.5.peg.1572 or 457398.5.peg.1584 or 457398.5.peg.2286
   MetaNetX MNXR53357

3. 12-methyl-tetra-decanoyl-ACP[acyl-carrier-protein] transferase, EC 2.3.1.180
   12-methyl-tetra-decanoyl-ACP + CoA <-> acyl carrier protein + fa4coa,Anteiso-C15:0 CoA Anteisopentadecanoyl-CoA  (cytosol)
   Genes: 457398.5.peg.1572 or 457398.5.peg.1584 or 457398.5.peg.2286
   MetaNetX MNXR53360

4. 2-methylpropionyl-CoA[acyl-carrier-protein] transferase, EC 2.3.1.180
   acyl carrier protein + isobutyryl-CoA(4-) <-> 2-methylpropionyl-ACP,isobutyryl-ACP + CoA  (cytosol)
   Genes: 457398.5.peg.1572 or 457398.5.peg.1584 or 457398.5.peg.2286
   MetaNetX MNXR53359

5. 14-methyl-pentadecanoyl-ACP[acyl-carrier-protein] transferase, EC 2.3.1.180
   14-methyl-pentadecanoyl-ACP + CoA <-> acyl carrier protein + fa6coa,Iso-C16:0 CoA Isohexadecanoyl-CoA  (cytosol)
   Genes: 457398.5.peg.1572 or 457398.5.peg.1584 or 457398.5.peg.2286
   MetaNetX MNXR53365

6. 15-methyl-hexa-decanoyl-ACP[acyl-carrier-protein] transferase, EC 2.3.1.180
   15-methyl-hexa-decanoyl-ACP + CoA <-> acyl carrier protein + fa11coa, Iso-C17:0 CoA Isoheptadecanoyl-CoA  (cytosol)
   Genes: 457398.5.peg.1572 or 457398.5.peg.1584 or 457398.5.peg.2286
   MetaNetX MNXR53363

7. 13-methyl-tetra-decanoyl-ACP[acyl-carrier-protein] transferase, EC 2.3.1.180
   13-methyl-tetra-decanoyl-ACP + CoA <-> acyl carrier protein + fa3coa,Iso-C15:0 CoA Isopentadecanoyl-CoA  (cytosol)
   Genes: 457398.5.peg.1572 or 457398.5.peg.1584 or 457398.5.peg.2286
   MetaNetX MNXR53362

8. 12-methyl-tridecanoyl-ACP[acyl-carrier-protein] transferase, EC 2.3.1.180
   12-methyl-tridecanoyl-ACP + CoA <-> acyl carrier protein + fa1coa,Iso-C14:0 CoA Isotetradecanoyl-CoA  (cytosol)
   Genes: 457398.5.peg.1572 or 457398.5.peg.1584 or 457398.5.peg.2286
   MetaNetX MNXR53364

9. 3-methylbutanoyl-CoA[acyl-carrier-protein] transferase, EC 2.3.1.180
   acyl carrier protein + Isovaleryl-CoA <-> 3-methylbutanoyl-ACP,isovaleryl-ACP + CoA  (cytosol)
   Genes: 457398.5.peg.1572 or 457398.5.peg.1584 or 457398.5.peg.2286
   MetaNetX MNXR53358

10. hexadecanoyl-ACP[acyl-carrier-protein] transferase, EC 2.3.1.180
   CoA + Palmitoyl-ACP (n-C16:0ACP) <-> acyl carrier protein + Palmitoyl-CoA (n-C16:0CoA)  (cytosol)
   Genes: 457398.5.peg.1572 or 457398.5.peg.1584 or 457398.5.peg.2286
   MetaNetX MNXR78083

11. stearyl-ACP[acyl-carrier-protein] transferase, EC 2.3.1.180
   CoA + Octadecanoyl-ACP (n-C18:0ACP) <-> acyl carrier protein + Stearoyl-CoA (n-C18:0CoA)  (cytosol)
   Genes: 457398.5.peg.1572 or 457398.5.peg.1584 or 457398.5.peg.2286
   MetaNetX MNXR53368

12. tetradecanoyl-ACP[acyl-carrier-protein] transferase, EC 2.3.1.180
   CoA + Myristoyl-ACP (n-C14:0ACP) <-> acyl carrier protein + Tetradecanoyl-CoA (n-C14:0CoA)  (cytosol)
   Genes: 457398.5.peg.1572 or 457398.5.peg.1584 or 457398.5.peg.2286
   MetaNetX MNXR53366

13. myristoyl-1-acylglycerol-3-phosphate O-acyltransferase, EC 2.3.1.51
   1-tetradecanoyl-sn-glycerol 3-phosphate + Tetradecanoyl-CoA (n-C14:0CoA) -> CoA + 1,2-ditetradecanoyl-sn-glycerol 3-phosphate  (cytosol)
   Genes: 457398.5.peg.1904 or 457398.5.peg.2054
   MetaNetX MNXR94333

14. CDP-diacylglycerol synthetase (n-C14:0), EC 2.7.7.41
   CTP + H+ + 1,2-ditetradecanoyl-sn-glycerol 3-phosphate -> CDP-1,2-ditetradecanoylglycerol + Diphosphate  (cytosol)
   Genes: 457398.5.peg.186 or 457398.5.peg.2055
   MetaNetX MNXR82152

15. Phosphatidylglycerol synthase (n-C14:0), EC 2.7.8.5
   CDP-1,2-ditetradecanoylglycerol + Glycerol 3-phosphate -> CMP + H+ + Phosphatidylglycerophosphate (ditetradecanoyl, n-C14:0)  (cytosol)
   Genes: 457398.5.peg.1930 or 457398.5.peg.2052
   MetaNetX MNXR69693

16. phosphatidylglycerol phosphate phosphatase (n-C14:0), EC 3.1.3.27
   H2O + Phosphatidylglycerophosphate (ditetradecanoyl, n-C14:0) -> Phosphatidylglycerol (ditetradecanoyl, n-C14:0) + phosphate  (cytosol)
   Genes: 457398.5.peg.1163
   MetaNetX MNXR94243

17. myristoyl-cardiolipin synthase, EC 2.7.8.-
   2 Phosphatidylglycerol (ditetradecanoyl, n-C14:0) <-> cardiolipin (tetratetradecanoyl, n-C14:0) + Glycerol  (cytosol)
   Genes: 457398.5.peg.616
   MetaNetX MNXR94338

18. palmitoyl-cardiolipin synthase, EC 2.7.8.-
   2 Phosphatidylglycerol (dihexadecanoyl, n-C16:0) <-> cardiolipin (tetrahexadecanoyl, n-C16:0) + Glycerol  (cytosol)
   Genes: 457398.5.peg.616
   MetaNetX MNXR80553

19. stearoyl-cardiolipin synthase, EC 2.7.8.-
   2 Phosphatidylglycerol (dioctadecanoyl, n-C18:0) <-> cardiolipin (tetraoctadecanoyl, n-C18:0) + Glycerol  (cytosol)
   Genes: 457398.5.peg.616
   MetaNetX MNXR80555

20. anteisopentadecanoyl-cardiolipin synthase, EC 2.7.8.-
   2 Phosphatidylglycerol (12-methyl-tetradecanoyl, anteiso-C15) <-> cardiolipin (12-methyl-tetradecanoyl, anteiso-C15) + Glycerol  (cytosol)
   Genes: 457398.5.peg.616
   MetaNetX MNXR80560

21. anteisoheptadecanoyl-cardiolipin synthase, EC 2.7.8.-
   2 Phosphatidylglycerol (14-methyl-hexadecanoyl, anteiso-C17) <-> cardiolipin (14-methyl-hexadecanoyl, anteiso-C17) + Glycerol  (cytosol)
   Genes: 457398.5.peg.616
   MetaNetX MNXR80557

22. isotetradecanoyl-cardiolipin synthase, EC 2.7.8.-
   2 Phosphatidylglycerol (12-methyltridecanoyl, iso-C14) <-> cardiolipin (12-methyl-tridecanoyl, iso-C14) + Glycerol  (cytosol)
   Genes: 457398.5.peg.616
   MetaNetX MNXR80558

23. isopentadecanoyl-cardiolipin synthase, EC 2.7.8.-
   2 Phosphatidylglycerol (13-methyltetradecanoyl, iso-C15) <-> cardiolipin (13-methyl-tetradecanoyl, iso-C15) + Glycerol  (cytosol)
   Genes: 457398.5.peg.616
   MetaNetX MNXR80559

24. isohexadecanoyl-cardiolipin synthase, EC 2.7.8.-
   2 Phosphatidylglycerol (14-methylpentadecanoyl, iso-C16) <-> cardiolipin (14-methyl-pentadecanoyl, iso-C16) + Glycerol  (cytosol)
   Genes: 457398.5.peg.616
   MetaNetX MNXR80561

25. isoheptadecanoyl-cardiolipin synthase, EC 2.7.8.-
   2 Phosphatidylglycerol (15-methyl-hexadecanoyl, iso-C17) <-> cardiolipin (15-methyl-hexadecanoyl, iso-C17) + Glycerol  (cytosol)
   Genes: 457398.5.peg.616
   MetaNetX MNXR80556

26. Glycerol dehydrogenase, EC 1.1.1.6
   Glycerol + NAD+ -> glycerone + H+ + NADH  (cytosol)
   Genes: 457398.5.peg.590
   MetaNetX MNXR69172

27. Glycerol Kinase, EC 2.7.1.30
   ATP + Glycerol -> ADP + Glycerol 3-phosphate + H+  (cytosol)
   Genes: 457398.5.peg.45
   Rhea 21647; KEGG R00847; MetaNetX MNXR100348

28. glycerol-3-phosphate acyltransferase (C12:0), EC 2.3.1.15
   Dodecanoyl-ACP (n-C12:0ACP) + Glycerol 3-phosphate -> 1-acyl-sn-glycerol 3-phosphate(2-) + acyl carrier protein  (cytosol)
   Genes: 457398.5.peg.1739 and 457398.5.peg.789
   MetaNetX MNXR55513

29. 1-tetradecanoyl-sn-glycerol 3-phosphate O-acyltransferase (n-C12:0), EC 2.3.1.51
   1-acyl-sn-glycerol 3-phosphate(2-) + Dodecanoyl-ACP (n-C12:0ACP) -> acyl carrier protein + 1,2-didodecanoyl-sn-glycerol 3-phosphate  (cytosol)
   Genes: 457398.5.peg.1904 or 457398.5.peg.2054
   MetaNetX MNXR68311

30. CDP-diacylglycerol synthetase (n-C12:0), EC 2.7.7.41
   CTP + H+ + 1,2-didodecanoyl-sn-glycerol 3-phosphate -> CDP-1,2-didodecanoylglycerol + Diphosphate  (cytosol)
   Genes: 457398.5.peg.186 or 457398.5.peg.2055
   MetaNetX MNXR68647

31. Phosphatidylglycerol synthase (n-C12:0), EC 2.7.8.5
   CDP-1,2-didodecanoylglycerol + Glycerol 3-phosphate -> CMP + H+ + Phosphatidylglycerophosphate (didodecanoyl, n-C12:0)  (cytosol)
   Genes: 457398.5.peg.1930 or 457398.5.peg.2052
   MetaNetX MNXR69692

32. phosphatidylglycerol phosphate phosphatase (n-C14:0), EC 3.1.3.27
   H2O + Phosphatidylglycerophosphate (didodecanoyl, n-C12:0) -> Phosphatidylglycerol (didodecanoyl, n-C12:0) + phosphate  (cytosol)
   Genes: 457398.5.peg.1163
   MetaNetX MNXR69680

33. Phosphatidylserine syntase (n-C12:0), EC 2.7.8.8
   CDP-1,2-didodecanoylglycerol + L-serine -> CMP + H+ + phosphatidylserine (didodecanoyl, n-C12:0)  (cytosol)
   Genes: 457398.5.peg.1172
   MetaNetX MNXR69812

34. Phosphatidylserine decarboxylase (n-C12:0), EC 4.1.1.65
   H+ + phosphatidylserine (didodecanoyl, n-C12:0) -> CO2 + phosphatidylethanolamine (didodecanoyl, n-C12:0)  (cytosol)
   Genes: 457398.5.peg.1171
   MetaNetX MNXR84034

35. glycerol-3-phosphate acyltransferase (C14:0), EC 2.3.1.15
   Glycerol 3-phosphate + Myristoyl-ACP (n-C14:0ACP) -> 1-tetradecanoyl-sn-glycerol 3-phosphate + acyl carrier protein  (cytosol)
   Genes: 457398.5.peg.1739 and 457398.5.peg.789
   MetaNetX MNXR69065

36. 1-tetradecanoyl-sn-glycerol 3-phosphate O-acyltransferase (n-C14:0), EC 2.3.1.51
   1-tetradecanoyl-sn-glycerol 3-phosphate + Myristoyl-ACP (n-C14:0ACP) -> acyl carrier protein + 1,2-ditetradecanoyl-sn-glycerol 3-phosphate  (cytosol)
   Genes: 457398.5.peg.1904 or 457398.5.peg.2054
   MetaNetX MNXR81582

37. glycerol-3-phosphate acyltransferase (C14:1), EC 2.3.1.15
   Glycerol 3-phosphate + cis-tetradec-7-enoyl-[acyl-carrier protein] (n-C14:1) -> 1-tetradec-7-enoyl-sn-glycerol 3-phosphate + acyl carrier protein  (cytosol)
   Genes: 457398.5.peg.1739 and 457398.5.peg.789
   MetaNetX MNXR69066

38. 1-tetradec-7-enoyl-sn-glycerol 3-phosphate O-acyltransferase (n-C14:1), EC 2.3.1.51
   1-tetradec-7-enoyl-sn-glycerol 3-phosphate + cis-tetradec-7-enoyl-[acyl-carrier protein] (n-C14:1) -> acyl carrier protein + 1,2-ditetradec-7-enoyl-sn-glycerol 3-phosphate  (cytosol)
   Genes: 457398.5.peg.1904 or 457398.5.peg.2054
   MetaNetX MNXR68313

39. CDP-diacylglycerol synthetase (n-C14:1), EC 2.7.7.41
   CTP + H+ + 1,2-ditetradec-7-enoyl-sn-glycerol 3-phosphate -> CDP-1,2-ditetradec-7-enoylglycerol + Diphosphate  (cytosol)
   Genes: 457398.5.peg.186 or 457398.5.peg.2055
   MetaNetX MNXR68649

40. Phosphatidylglycerol synthase (n-C14:1), EC 2.7.8.5
   CDP-1,2-ditetradec-7-enoylglycerol + Glycerol 3-phosphate -> CMP + H+ + Phosphatidylglycerophosphate (ditetradec-7-enoyl, n-C14:1)  (cytosol)
   Genes: 457398.5.peg.1930 or 457398.5.peg.2052
   MetaNetX MNXR69694

41. phosphatidylglycerol phosphate phosphatase (n-C14:1), EC 3.1.3.27
   H2O + Phosphatidylglycerophosphate (ditetradec-7-enoyl, n-C14:1) -> Phosphatidylglycerol (ditetradec-7-enoyl, n-C14:1) + phosphate  (cytosol)
   Genes: 457398.5.peg.1163
   MetaNetX MNXR94244

42. Phosphatidylserine syntase (n-C14:1), EC 2.7.8.8
   CDP-1,2-ditetradec-7-enoylglycerol + L-serine -> CMP + H+ + phosphatidylserine (ditetradec-7-enoyl, n-C14:1)  (cytosol)
   Genes: 457398.5.peg.1172
   MetaNetX MNXR69814

43. Phosphatidylserine decarboxylase (n-C14:1), EC 4.1.1.65
   H+ + phosphatidylserine (ditetradec-7-enoyl, n-C14:1) -> CO2 + phosphatidylethanolamine (ditetradec-7-enoyl, n-C14:1)  (cytosol)
   Genes: 457398.5.peg.1171
   MetaNetX MNXR94266

44. glycerol-3-phosphate acyltransferase (C16:0), EC 2.3.1.15
   Glycerol 3-phosphate + Palmitoyl-ACP (n-C16:0ACP) -> 1-hexadecanoyl-sn-glycerol 3-phosphate + acyl carrier protein  (cytosol)
   Genes: 457398.5.peg.1739 and 457398.5.peg.789
   MetaNetX MNXR69067

45. palmitoyl-1-acylglycerol-3-phosphate O-acyltransferase, EC 2.3.1.51
   1-hexadecanoyl-sn-glycerol 3-phosphate + Palmitoyl-CoA (n-C16:0CoA) -> CoA + 1,2-dihexadecanoyl-sn-glycerol 3-phosphate  (cytosol)
   Genes: 457398.5.peg.1904 or 457398.5.peg.2054
   MetaNetX MNXR94332

46. CDP-diacylglycerol synthetase (n-C16:0), EC 2.7.7.41
   CTP + H+ + 1,2-dihexadecanoyl-sn-glycerol 3-phosphate -> CDP-1,2-dihexadecanoylglycerol + Diphosphate  (cytosol)
   Genes: 457398.5.peg.186 or 457398.5.peg.2055
   MetaNetX MNXR82153

47. Phosphatidylglycerol synthase (n-C16:0), EC 2.7.8.5
   CDP-1,2-dihexadecanoylglycerol + Glycerol 3-phosphate -> CMP + H+ + Phosphatidylglycerophosphate (dihexadecanoyl, n-C16:0)  (cytosol)
   Genes: 457398.5.peg.1930 or 457398.5.peg.2052
   MetaNetX MNXR69695

48. phosphatidylglycerol phosphate phosphatase (n-C16:0), EC 3.1.3.27
   H2O + Phosphatidylglycerophosphate (dihexadecanoyl, n-C16:0) -> Phosphatidylglycerol (dihexadecanoyl, n-C16:0) + phosphate  (cytosol)
   Genes: 457398.5.peg.1163
   MetaNetX MNXR69683

49. Phosphatidylserine syntase (n-C16:0), EC 2.7.8.8
   CDP-1,2-dihexadecanoylglycerol + L-serine -> CMP + H+ + phosphatidylserine (dihexadecanoyl, n-C16:0)  (cytosol)
   Genes: 457398.5.peg.1172
   MetaNetX MNXR69815

50. Phosphatidylserine decarboxylase (n-C16:0), EC 4.1.1.65
   H+ + phosphatidylserine (dihexadecanoyl, n-C16:0) -> CO2 + phosphatidylethanolamine (dihexadecanoyl, n-C16:0)  (cytosol)
   Genes: 457398.5.peg.1171
   MetaNetX MNXR69804

51. 1-hexadecanoyl-sn-glycerol 3-phosphate O-acyltransferase (n-C16:0), EC 2.3.1.51
   1-hexadecanoyl-sn-glycerol 3-phosphate + Palmitoyl-ACP (n-C16:0ACP) -> acyl carrier protein + 1,2-dihexadecanoyl-sn-glycerol 3-phosphate  (cytosol)
   Genes: 457398.5.peg.1904 or 457398.5.peg.2054
   MetaNetX MNXR81583

52. glycerol-3-phosphate acyltransferase (C16:1), EC 2.3.1.15
   Glycerol 3-phosphate + cis-hexadec-9-enoyl-[acyl-carrier protein] (n-C16:1) -> 1-hexadec-9-enoyl-sn-glycerol 3-phosphate + acyl carrier protein  (cytosol)
   Genes: 457398.5.peg.1739 and 457398.5.peg.789
   MetaNetX MNXR82925

53. 1-hexadec-7-enoyl-sn-glycerol 3-phosphate O-acyltransferase (n-C16:1), EC 2.3.1.51
   1-hexadec-9-enoyl-sn-glycerol 3-phosphate + cis-hexadec-9-enoyl-[acyl-carrier protein] (n-C16:1) -> acyl carrier protein + 1,2-dihexadec-9-enoyl-sn-glycerol 3-phosphate  (cytosol)
   Genes: 457398.5.peg.1904 or 457398.5.peg.2054
   MetaNetX MNXR81585

54. CDP-diacylglycerol synthetase (n-C16:1), EC 2.7.7.41
   CTP + H+ + 1,2-dihexadec-9-enoyl-sn-glycerol 3-phosphate -> CDP-1,2-dihexadec-9-enoylglycerol + Diphosphate  (cytosol)
   Genes: 457398.5.peg.186 or 457398.5.peg.2055
   MetaNetX MNXR68652

55. Phosphatidylglycerol synthase (n-C16:1), EC 2.7.8.5
   CDP-1,2-dihexadec-9-enoylglycerol + Glycerol 3-phosphate -> CMP + H+ + Phosphatidylglycerophosphate (dihexadec-9-enoyl, n-C16:1)  (cytosol)
   Genes: 457398.5.peg.1930 or 457398.5.peg.2052
   MetaNetX MNXR69697

56. phosphatidylglycerol phosphate phosphatase (n-C16:1), EC 3.1.3.27
   H2O + Phosphatidylglycerophosphate (dihexadec-9-enoyl, n-C16:1) -> Phosphatidylglycerol (dihexadec-9-enoyl, n-C16:1) + phosphate  (cytosol)
   Genes: 457398.5.peg.1163
   MetaNetX MNXR69685

57. Phosphatidylserine syntase (n-C16:1), EC 2.7.8.8
   CDP-1,2-dihexadec-9-enoylglycerol + L-serine -> CMP + H+ + phosphatidylserine (dihexadec-9-enoyl, n-C16:1)  (cytosol)
   Genes: 457398.5.peg.1172
   MetaNetX MNXR69816

58. Phosphatidylserine decarboxylase (n-C16:1), EC 4.1.1.65
   H+ + phosphatidylserine (dihexadec-9-enoyl, n-C16:1) -> CO2 + phosphatidylethanolamine (dihexadec-9enoyl, n-C16:1)  (cytosol)
   Genes: 457398.5.peg.1171
   MetaNetX MNXR84036

59. glycerol-3-phosphate acyltransferase (C18:0), EC 2.3.1.15
   Glycerol 3-phosphate + Octadecanoyl-ACP (n-C18:0ACP) -> 1-octadecanoyl-sn-glycerol 3-phosphate + acyl carrier protein  (cytosol)
   Genes: 457398.5.peg.1739 and 457398.5.peg.789
   MetaNetX MNXR82926

60. stearoyl-1-acylglycerol-3-phosphate O-acyltransferase, EC 2.3.1.51
   1-octadecanoyl-sn-glycerol 3-phosphate + Stearoyl-CoA (n-C18:0CoA) -> CoA + 1,2-dioctadecanoyl-sn-glycerol 3-phosphate  (cytosol)
   Genes: 457398.5.peg.1904 or 457398.5.peg.2054
   MetaNetX MNXR94334

61. CDP-diacylglycerol synthetase (n-C18:0), EC 2.7.7.41
   CTP + H+ + 1,2-dioctadecanoyl-sn-glycerol 3-phosphate -> CDP-1,2-dioctadecanoylglycerol + Diphosphate  (cytosol)
   Genes: 457398.5.peg.186 or 457398.5.peg.2055
   MetaNetX MNXR82154

62. Phosphatidylglycerol synthase (n-C18:0), EC 2.7.8.5
   CDP-1,2-dioctadecanoylglycerol + Glycerol 3-phosphate -> CMP + H+ + Phosphatidylglycerophosphate (dioctadecanoyl, n-C18:0)  (cytosol)
   Genes: 457398.5.peg.1930 or 457398.5.peg.2052
   MetaNetX MNXR69698

63. phosphatidylglycerol phosphate phosphatase (n-C18:0), EC 3.1.3.27
   H2O + Phosphatidylglycerophosphate (dioctadecanoyl, n-C18:0) -> Phosphatidylglycerol (dioctadecanoyl, n-C18:0) + phosphate  (cytosol)
   Genes: 457398.5.peg.1163
   MetaNetX MNXR69686

64. Phosphatidylserine syntase (n-C18:0), EC 2.7.8.8
   CDP-1,2-dioctadecanoylglycerol + L-serine -> CMP + H+ + phosphatidylserine (dioctadecanoyl, n-C18:0)  (cytosol)
   Genes: 457398.5.peg.1172
   MetaNetX MNXR69817

65. Phosphatidylserine decarboxylase (n-C18:0), EC 4.1.1.65
   H+ + phosphatidylserine (dioctadecanoyl, n-C18:0) -> CO2 + phosphatidylethanolamine (dioctadecanoyl, n-C18:0)  (cytosol)
   Genes: 457398.5.peg.1171
   MetaNetX MNXR69806

66. 1-octadecanoyl-sn-glycerol 3-phosphate O-acyltransferase (n-C18:0), EC 2.3.1.51
   1-octadecanoyl-sn-glycerol 3-phosphate + Octadecanoyl-ACP (n-C18:0ACP) -> acyl carrier protein + 1,2-dioctadecanoyl-sn-glycerol 3-phosphate  (cytosol)
   Genes: 457398.5.peg.1904 or 457398.5.peg.2054
   MetaNetX MNXR81586

67. glycerol-3-phosphate acyltransferase (C18:1), EC 2.3.1.15
   Glycerol 3-phosphate + cis-octadec-11-enoyl-[acyl-carrier protein] (n-C18:1) -> 1-octadec-11-enoyl-sn-glycerol 3-phosphate + acyl carrier protein  (cytosol)
   Genes: 457398.5.peg.1739 and 457398.5.peg.789
   MetaNetX MNXR82928

68. 1-octadec-7-enoyl-sn-glycerol 3-phosphate O-acyltransferase (n-C18:1), EC 2.3.1.51
   1-octadec-11-enoyl-sn-glycerol 3-phosphate + cis-octadec-11-enoyl-[acyl-carrier protein] (n-C18:1) -> acyl carrier protein + 1,2-dioctadec-11-enoyl-sn-glycerol 3-phosphate  (cytosol)
   Genes: 457398.5.peg.1904 or 457398.5.peg.2054
   MetaNetX MNXR81588

69. CDP-diacylglycerol synthetase (n-C18:1), EC 2.7.7.41
   CTP + H+ + 1,2-dioctadec-11-enoyl-sn-glycerol 3-phosphate -> CDP-1,2-dioctadec-11-enoylglycerol + Diphosphate  (cytosol)
   Genes: 457398.5.peg.186 or 457398.5.peg.2055
   MetaNetX MNXR68654

70. Phosphatidylglycerol synthase (n-C18:1), EC 2.7.8.5
   CDP-1,2-dioctadec-11-enoylglycerol + Glycerol 3-phosphate -> CMP + H+ + Phosphatidylglycerophosphate (dioctadec-11-enoyl, n-C18:1)  (cytosol)
   Genes: 457398.5.peg.1930 or 457398.5.peg.2052
   MetaNetX MNXR69699

71. phosphatidylglycerol phosphate phosphatase (n-C18:1), EC 3.1.3.27
   H2O + Phosphatidylglycerophosphate (dioctadec-11-enoyl, n-C18:1) -> Phosphatidylglycerol (dioctadec-11-enoyl, n-C18:1) + phosphate  (cytosol)
   Genes: 457398.5.peg.1163
   MetaNetX MNXR69687

72. Phosphatidylserine syntase (n-C18:1), EC 2.7.8.8
   CDP-1,2-dioctadec-11-enoylglycerol + L-serine -> CMP + H+ + phosphatidylserine (dioctadec-11-enoyl, n-C18:1)  (cytosol)
   Genes: 457398.5.peg.1172
   MetaNetX MNXR69818

73. Phosphatidylserine decarboxylase (n-C18:1), EC 4.1.1.65
   H+ + phosphatidylserine (dioctadec-11-enoyl, n-C18:1) -> CO2 + phosphatidylethanolamine (dioctadec-11-enoyl, n-C18:1)  (cytosol)
   Genes: 457398.5.peg.1171
   MetaNetX MNXR69807

74. anteisopentadecanoyl-glycerol-3-phosphate O-acyltransferase, EC 2.3.1.15
   fa4coa,Anteiso-C15:0 CoA Anteisopentadecanoyl-CoA + Glycerol 3-phosphate + H+ -> 1-anteisopentadecanoyl-sn-glycerol 3-phosphate (12-methyl-tetradecanoyl, anteiso-C15) + CoA  (cytosol)
   Genes: 457398.5.peg.1739 and 457398.5.peg.789
   MetaNetX MNXR28666

75. anteisopentadecanoyl-1-acylglycerol-3-phosphate O-acyltransferase, EC 2.3.1.51
   1-anteisopentadecanoyl-sn-glycerol 3-phosphate (12-methyl-tetradecanoyl, anteiso-C15) + fa4coa,Anteiso-C15:0 CoA Anteisopentadecanoyl-CoA -> CoA + H+ + 1,2-dianteisopentadecanoyl-sn-glycerol 3-phosphate (12-methyl-tetradecanoyl, anteiso-C15)  (cytosol)
   Genes: 457398.5.peg.1904 or 457398.5.peg.2054
   MetaNetX MNXR28675

76. anteisopentadecanoyl-phosphatidate cytidylyltransferase, EC 2.7.7.41
   CTP + H+ + 1,2-dianteisopentadecanoyl-sn-glycerol 3-phosphate (12-methyl-tetradecanoyl, anteiso-C15) -> CDP-1,2-dianteisopentadecanoylglycerol (12-methyl-tetradecanoyl, anteiso-C15) + Diphosphate  (cytosol)
   Genes: 457398.5.peg.186 or 457398.5.peg.2055
   MetaNetX MNXR80505

77. anteisopentadecanoyl-CDPdiacylglycerolsn-glycerol-3-phosphate 3-phosphatidyltransferase, EC 2.7.8.5
   CDP-1,2-dianteisopentadecanoylglycerol (12-methyl-tetradecanoyl, anteiso-C15) + Glycerol 3-phosphate -> CMP + H+ + Phosphatidylglycerophosphate (12-methyl-tetradecanoyl, anteiso-C15)  (cytosol)
   Genes: 457398.5.peg.1930 or 457398.5.peg.2052
   MetaNetX MNXR28720

78. anteisopentadecanoyl-Phosphatidylglycerophosphate phosphohydrolase, EC 3.1.3.27
   H2O + Phosphatidylglycerophosphate (12-methyl-tetradecanoyl, anteiso-C15) -> Phosphatidylglycerol (12-methyl-tetradecanoyl, anteiso-C15) + phosphate  (cytosol)
   Genes: 457398.5.peg.1163
   MetaNetX MNXR28726

79. anteisopentadecanoyl-CDPdiacylglycerol-serine O-phosphatidyltransferase, EC 2.7.8.8
   CDP-1,2-dianteisopentadecanoylglycerol (12-methyl-tetradecanoyl, anteiso-C15) + L-serine -> CMP + H+ + Phosphatidylserine (12-methyl-tetradecanoyl, anteiso-C15)  (cytosol)
   Genes: 457398.5.peg.1172
   MetaNetX MNXR28687

80. anteisopentadecanoyl-phosphatidylserine decarboxylase, EC 4.1.1.65
   H+ + Phosphatidylserine (12-methyl-tetradecanoyl, anteiso-C15) -> CO2 + Phosphatidylethanolamine (12-methyl-tetradecanoyl, anteiso-C15)  (cytosol)
   Genes: 457398.5.peg.1171
   MetaNetX MNXR28693

81. anteisoheptadecanoyl-glycerol-3-phosphate O-acyltransferase, EC 2.3.1.15
   fa12coa,Anteiso-C17:0 CoA Anteisoheptadecanoyl-CoA + Glycerol 3-phosphate -> 1-anteisoheptadecanoyl-sn-glycerol 3-phosphate (14-methyl-hexadecanoyl, anteiso-C17) + CoA  (cytosol)
   Genes: 457398.5.peg.1739 and 457398.5.peg.789
   MetaNetX MNXR28663

82. anteisoheptadecanoyl-1-acylglycerol-3-phosphate O-acyltransferase, EC 2.3.1.51
   1-anteisoheptadecanoyl-sn-glycerol 3-phosphate (14-methyl-hexadecanoyl, anteiso-C17) + fa12coa,Anteiso-C17:0 CoA Anteisoheptadecanoyl-CoA -> CoA + 1,2-dianteisoheptadecanoyl-sn-glycerol 3-phosphate (14-methyl-hexadecanoyl, anteiso-C17)  (cytosol)
   Genes: 457398.5.peg.1904 or 457398.5.peg.2054
   MetaNetX MNXR28671

83. anteisoheptadecanoyl-phosphatidate cytidylyltransferase, EC 2.7.7.41
   CTP + H+ + 1,2-dianteisoheptadecanoyl-sn-glycerol 3-phosphate (14-methyl-hexadecanoyl, anteiso-C17) -> CDP-1,2-dianteisoheptadecanoylglycerol (14-methyl-hexadecanoyl, anteiso-C17) + Diphosphate  (cytosol)
   Genes: 457398.5.peg.186 or 457398.5.peg.2055
   MetaNetX MNXR80502

84. anteisoheptadecanoyl-CDPdiacylglycerolsn-glycerol-3-phosphate 3-phosphatidyltransferase, EC 2.7.8.5
   CDP-1,2-dianteisoheptadecanoylglycerol (14-methyl-hexadecanoyl, anteiso-C17) + Glycerol 3-phosphate -> CMP + H+ + Phosphatidylglycerophosphate (14-methyl-hexadecanoyl, anteiso-C17)  (cytosol)
   Genes: 457398.5.peg.1930 or 457398.5.peg.2052
   MetaNetX MNXR28717

85. anteisoheptadecanoyl-Phosphatidylglycerophosphate phosphohydrolase, EC 3.1.3.27
   H2O + Phosphatidylglycerophosphate (14-methyl-hexadecanoyl, anteiso-C17) -> Phosphatidylglycerol (14-methyl-hexadecanoyl, anteiso-C17) + phosphate  (cytosol)
   Genes: 457398.5.peg.1163
   MetaNetX MNXR28723

86. anteisoheptadecanoyl-CDPdiacylglycerol-serine O-phosphatidyltransferase, EC 2.7.8.8
   CDP-1,2-dianteisoheptadecanoylglycerol (14-methyl-hexadecanoyl, anteiso-C17) + L-serine -> CMP + H+ + Phosphatidylserine (14-methyl-hexadecanoyl, anteiso-C17)  (cytosol)
   Genes: 457398.5.peg.1172
   MetaNetX MNXR28684

87. anteisoheptadecanoyl-phosphatidylserine decarboxylase, EC 4.1.1.65
   H+ + Phosphatidylserine (14-methyl-hexadecanoyl, anteiso-C17) -> CO2 + Phosphatidylethanolamine (14-methyl-hexadecanoyl, anteiso-C17)  (cytosol)
   Genes: 457398.5.peg.1171
   MetaNetX MNXR28690

88. isotetradecanoyl-glycerol-3-phosphate O-acyltransferase, EC 2.3.1.15
   Glycerol 3-phosphate + H+ + fa1coa,Iso-C14:0 CoA Isotetradecanoyl-CoA -> 1-isotetradecanoyl-sn-glycerol 3-phosphate (12-methyl-tridecanoyl, iso-C14) + CoA  (cytosol)
   Genes: 457398.5.peg.1739 and 457398.5.peg.789
   MetaNetX MNXR28664

89. isotetradecanoyl-1-acylglycerol-3-phosphate O-acyltransferase, EC 2.3.1.51
   1-isotetradecanoyl-sn-glycerol 3-phosphate (12-methyl-tridecanoyl, iso-C14) + fa1coa,Iso-C14:0 CoA Isotetradecanoyl-CoA -> CoA + H+ + 1,2-diisotetradecanoyl-sn-glycerol 3-phosphate (12-methyl-tridecanoyl, iso-C14)  (cytosol)
   Genes: 457398.5.peg.1904 or 457398.5.peg.2054
   MetaNetX MNXR28673

90. isotetradecanoyl-phosphatidate cytidylyltransferase, EC 2.7.7.41
   CTP + H+ + 1,2-diisotetradecanoyl-sn-glycerol 3-phosphate (12-methyl-tridecanoyl, iso-C14) -> CDP-1,2-diisotetradecanoylglycerol (12-methyl-tridecanoyl, iso-C14) + Diphosphate  (cytosol)
   Genes: 457398.5.peg.186 or 457398.5.peg.2055
   MetaNetX MNXR80503

91. isotetradecanoyl-CDPdiacylglycerolsn-glycerol-3-phosphate 3-phosphatidyltransferase, EC 2.7.8.5
   CDP-1,2-diisotetradecanoylglycerol (12-methyl-tridecanoyl, iso-C14) + Glycerol 3-phosphate -> CMP + H+ + Phosphatidylglycerophosphate (12-methyltridecanoyl, iso-C14)  (cytosol)
   Genes: 457398.5.peg.1930 or 457398.5.peg.2052
   MetaNetX MNXR28718

92. isotetradecanoyl-Phosphatidylglycerophosphate phosphohydrolase, EC 3.1.3.27
   H2O + Phosphatidylglycerophosphate (12-methyltridecanoyl, iso-C14) -> Phosphatidylglycerol (12-methyltridecanoyl, iso-C14) + phosphate  (cytosol)
   Genes: 457398.5.peg.1163
   MetaNetX MNXR28724

93. isotetradecanoyl-CDPdiacylglycerol-serine O-phosphatidyltransferase, EC 2.7.8.8
   CDP-1,2-diisotetradecanoylglycerol (12-methyl-tridecanoyl, iso-C14) + L-serine -> CMP + H+ + Phosphatidylserine (12-methyl-tridecanoyl, iso-C14)  (cytosol)
   Genes: 457398.5.peg.1172
   MetaNetX MNXR28685

94. isotetradecanoyl-phosphatidylserine decarboxylase, EC 4.1.1.65
   H+ + Phosphatidylserine (12-methyl-tridecanoyl, iso-C14) -> CO2 + Phosphatidylethanolamine (12-methyl-tridecanoyl, iso-C14)  (cytosol)
   Genes: 457398.5.peg.1171
   MetaNetX MNXR28691

95. isopentadecanoyl-glycerol-3-phosphate O-acyltransferase, EC 2.3.1.15
   Glycerol 3-phosphate + H+ + fa3coa,Iso-C15:0 CoA Isopentadecanoyl-CoA -> 1-isopentadecanoyl-sn-glycerol 3-phosphate (13-methyl-tetradecanoyl, iso-C15) + CoA  (cytosol)
   Genes: 457398.5.peg.1739 and 457398.5.peg.789
   MetaNetX MNXR28665

96. isopentadecanoyl-1-acylglycerol-3-phosphate O-acyltransferase, EC 2.3.1.51
   1-isopentadecanoyl-sn-glycerol 3-phosphate (13-methyl-tetradecanoyl, iso-C15) + fa3coa,Iso-C15:0 CoA Isopentadecanoyl-CoA -> CoA + H+ + 1,2-diisopentadecanoyl-sn-glycerol 3-phosphate (13-methyl-tetradecanoyl, iso-C15)  (cytosol)
   Genes: 457398.5.peg.1904 or 457398.5.peg.2054
   MetaNetX MNXR28674

97. isopentadecanoyl-phosphatidate cytidylyltransferase, EC 2.7.7.41
   CTP + H+ + 1,2-diisopentadecanoyl-sn-glycerol 3-phosphate (13-methyl-tetradecanoyl, iso-C15) -> CDP-1,2-diisopentadecanoylglycerol (13-methyl-tetradecanoyl, iso-C15) + Diphosphate  (cytosol)
   Genes: 457398.5.peg.186 or 457398.5.peg.2055
   MetaNetX MNXR80504

98. isopentadecanoyl-CDPdiacylglycerolsn-glycerol-3-phosphate 3-phosphatidyltransferase, EC 2.7.8.5
   CDP-1,2-diisopentadecanoylglycerol (13-methyl-tetradecanoyl, iso-C15) + Glycerol 3-phosphate -> CMP + H+ + Phosphatidylglycerophosphate (13-methyltetradecanoyl, iso-C15)  (cytosol)
   Genes: 457398.5.peg.1930 or 457398.5.peg.2052
   MetaNetX MNXR28719

99. isopentadecanoyl-Phosphatidylglycerophosphate phosphohydrolase, EC 3.1.3.27
   H2O + Phosphatidylglycerophosphate (13-methyltetradecanoyl, iso-C15) -> Phosphatidylglycerol (13-methyltetradecanoyl, iso-C15) + phosphate  (cytosol)
   Genes: 457398.5.peg.1163
   MetaNetX MNXR28725

100. isopentadecanoyl-CDPdiacylglycerol-serine O-phosphatidyltransferase, EC 2.7.8.8
   CDP-1,2-diisopentadecanoylglycerol (13-methyl-tetradecanoyl, iso-C15) + L-serine -> CMP + H+ + Phosphatidylserine (13-methyl-tetradecanoyl, iso-C15)  (cytosol)
   Genes: 457398.5.peg.1172
   MetaNetX MNXR28686

101. isopentadecanoyl-phosphatidylserine decarboxylase, EC 4.1.1.65
   H+ + Phosphatidylserine (13-methyl-tetradecanoyl, iso-C15) -> CO2 + Phosphatidylethanolamine (13-methyl-tetradecanoyl, iso-C15)  (cytosol)
   Genes: 457398.5.peg.1171
   MetaNetX MNXR28692

102. isohexadecanoyl-glycerol-3-phosphate O-acyltransferase, EC 2.3.1.15
   Glycerol 3-phosphate + H+ + fa6coa,Iso-C16:0 CoA Isohexadecanoyl-CoA -> 1-isohexadecanoyl-sn-glycerol 3-phosphate (14-methyl-pentadecanoyl, iso-C16) + CoA  (cytosol)
   Genes: 457398.5.peg.1739 and 457398.5.peg.789
   MetaNetX MNXR28667

103. isohexadecanoyl-1-acylglycerol-3-phosphate O-acyltransferase, EC 2.3.1.51
   1-isohexadecanoyl-sn-glycerol 3-phosphate (14-methyl-pentadecanoyl, iso-C16) + fa6coa,Iso-C16:0 CoA Isohexadecanoyl-CoA -> CoA + H+ + 1,2-diisohexadecanoyl-sn-glycerol 3-phosphate (14-methyl-pentadecanoyl, iso-C16)  (cytosol)
   Genes: 457398.5.peg.1904 or 457398.5.peg.2054
   MetaNetX MNXR28676

104. isohexadecanoyl-phosphatidate cytidylyltransferase, EC 2.7.7.41
   CTP + H+ + 1,2-diisohexadecanoyl-sn-glycerol 3-phosphate (14-methyl-pentadecanoyl, iso-C16) -> CDP-1,2-diisohexadecanoylglycerol (14-methyl-pentadecanoyl, iso-C16) + Diphosphate  (cytosol)
   Genes: 457398.5.peg.186 or 457398.5.peg.2055
   MetaNetX MNXR80506

105. isohexadecanoyl-CDPdiacylglycerolsn-glycerol-3-phosphate 3-phosphatidyltransferase, EC 2.7.8.5
   CDP-1,2-diisohexadecanoylglycerol (14-methyl-pentadecanoyl, iso-C16) + Glycerol 3-phosphate -> CMP + H+ + Phosphatidylglycerophosphate (14-methylpentadecanoyl, iso-C16)  (cytosol)
   Genes: 457398.5.peg.1930 or 457398.5.peg.2052
   MetaNetX MNXR28721

106. isohexadecanoyl-Phosphatidylglycerophosphate phosphohydrolase, EC 3.1.3.27
   H2O + Phosphatidylglycerophosphate (14-methylpentadecanoyl, iso-C16) -> Phosphatidylglycerol (14-methylpentadecanoyl, iso-C16) + phosphate  (cytosol)
   Genes: 457398.5.peg.1163
   MetaNetX MNXR28727

107. isohexadecanoyl-CDPdiacylglycerol-serine O-phosphatidyltransferase, EC 2.7.8.8
   CDP-1,2-diisohexadecanoylglycerol (14-methyl-pentadecanoyl, iso-C16) + L-serine -> CMP + H+ + Phosphatidylserine (14-methyl-pentadecanoyl, iso-C16)  (cytosol)
   Genes: 457398.5.peg.1172
   MetaNetX MNXR28688

108. isohexadecanoyl-phosphatidylserine decarboxylase, EC 4.1.1.65
   H+ + Phosphatidylserine (14-methyl-pentadecanoyl, iso-C16) -> CO2 + Phosphatidylethanolamine (14-methyl-pentadecanoyl, iso-C16)  (cytosol)
   Genes: 457398.5.peg.1171
   MetaNetX MNXR28694

109. isoheptadecanoyl-glycerol-3-phosphate O-acyltransferase, EC 2.3.1.15
   Glycerol 3-phosphate + fa11coa, Iso-C17:0 CoA Isoheptadecanoyl-CoA -> 1-isoheptadecanoyl-sn-glycerol 3-phosphate (15-methyl-hexadecanoyl, iso-C17) + CoA  (cytosol)
   Genes: 457398.5.peg.1739 and 457398.5.peg.789
   MetaNetX MNXR28662

110. isoheptadecanoyl-1-acylglycerol-3-phosphate O-acyltransferase, EC 2.3.1.51
   1-isoheptadecanoyl-sn-glycerol 3-phosphate (15-methyl-hexadecanoyl, iso-C17) + fa11coa, Iso-C17:0 CoA Isoheptadecanoyl-CoA -> CoA + 1,2-diisoheptadecanoyl-sn-glycerol 3-phosphate (15-methyl-hexadecanoyl, iso-C17)  (cytosol)
   Genes: 457398.5.peg.1904 or 457398.5.peg.2054
   MetaNetX MNXR28672

111. isoheptadecanoyl-phosphatidate cytidylyltransferase, EC 2.7.7.41
   CTP + H+ + 1,2-diisoheptadecanoyl-sn-glycerol 3-phosphate (15-methyl-hexadecanoyl, iso-C17) -> CDP-1,2-diisoheptadecanoylglycerol (15-methyl-hexadecanoyl, iso-C17) + Diphosphate  (cytosol)
   Genes: 457398.5.peg.186 or 457398.5.peg.2055
   MetaNetX MNXR80501

112. isoheptadecanoyl-CDPdiacylglycerolsn-glycerol-3-phosphate 3-phosphatidyltransferase, EC 2.7.8.5
   CDP-1,2-diisoheptadecanoylglycerol (15-methyl-hexadecanoyl, iso-C17) + Glycerol 3-phosphate -> CMP + H+ + Phosphatidylglycerophosphate (15-methyl-hexadecanoyl, iso-C17)  (cytosol)
   Genes: 457398.5.peg.1930 or 457398.5.peg.2052
   MetaNetX MNXR28716

113. isoheptadecanoyl-Phosphatidylglycerophosphate phosphohydrolase, EC 3.1.3.27
   H2O + Phosphatidylglycerophosphate (15-methyl-hexadecanoyl, iso-C17) -> Phosphatidylglycerol (15-methyl-hexadecanoyl, iso-C17) + phosphate  (cytosol)
   Genes: 457398.5.peg.1163
   MetaNetX MNXR28722

114. isoheptadecanoyl-CDPdiacylglycerol-serine O-phosphatidyltransferase, EC 2.7.8.8
   CDP-1,2-diisoheptadecanoylglycerol (15-methyl-hexadecanoyl, iso-C17) + L-serine -> CMP + H+ + Phosphatidylserine (15-methyl-hexadecanoyl, iso-C17)  (cytosol)
   Genes: 457398.5.peg.1172
   MetaNetX MNXR28683

115. isoheptadecanoyl-phosphatidylserine decarboxylase, EC 4.1.1.65
   H+ + Phosphatidylserine (15-methyl-hexadecanoyl, iso-C17) -> CO2 + Phosphatidylethanolamine (15-methyl-hexadecanoyl, iso-C17)  (cytosol)
   Genes: 457398.5.peg.1171
   MetaNetX MNXR28689

116. Glycerol-3-Phosphate Dehydrogenase (NAD), EC 1.1.1.94
   Glycerol 3-phosphate + NAD+ <-> Dihydroxyacetone phosphate + H+ + NADH  (cytosol)
   Genes: 457398.5.peg.143
   MetaNetX MNXR2438

117. glycerol-3-phosphate dehydrogenase (NADP), EC 1.1.1.94
   Glycerol 3-phosphate + NADP+ -> Dihydroxyacetone phosphate + H+ + NADPH  (cytosol)
   Genes: 457398.5.peg.143
   Rhea 11099; KEGG R00844; MetaNetX MNXR99877

118. glycerol-3-phosphate dehydrogenase (ubiquinone-8), EC 1.1.99.5
   Glycerol 3-phosphate + Ubiquinone-8 -> Dihydroxyacetone phosphate + Ubiquinol-8  (cytosol)
   Genes: 457398.5.peg.1602
   MetaNetX MNXR69074

119. glycerol-3-phosphate dehydrogenase (menaquinone-8), EC 1.1.99.5
   Glycerol 3-phosphate + Menaquinone 8 -> Dihydroxyacetone phosphate + Menaquinol 8  (cytosol)
   Genes: 457398.5.peg.1602
   MetaNetX MNXR26706

120. glycerol-3-phosphate dehydrogenase (demethylmenaquinone-8), EC 1.1.99.5
   2-Demethylmenaquinone 8 + Glycerol 3-phosphate -> 2-Demethylmenaquinol 8 + Dihydroxyacetone phosphate  (cytosol)
   Genes: 457398.5.peg.1602
   MetaNetX MNXR69075

121. glycerol 3 phosphate dehydrogenase FAD irreversible
   FAD + Glycerol 3-phosphate -> Dihydroxyacetone phosphate + FADH2  (cytosol)
   Genes: 457398.5.peg.1602

122. Phosphatidylserine syntase (n-C14:0), EC 2.7.8.8
   CDP-1,2-ditetradecanoylglycerol + L-serine -> CMP + H+ + phosphatidylserine (ditetradecanoyl, n-C14:0)  (cytosol)
   Genes: 457398.5.peg.1172
   MetaNetX MNXR69813

123. Phosphatidylserine decarboxylase (n-C14:0), EC 4.1.1.65
   H+ + phosphatidylserine (ditetradecanoyl, n-C14:0) -> CO2 + phosphatidylethanolamine (ditetradecanoyl, n-C14:0)  (cytosol)
   Genes: 457398.5.peg.1171
   MetaNetX MNXR69802

124. 6-carboxyhexanoate-CoA ligase, EC 6.2.1.14
   ATP + CoA + Pimelate -> AMP + Pimeloyl-CoA + Diphosphate  (cytosol)
   MetaNetX MNXR1141

125. diacylglycerol kinase (n-C12:0), EC 2.7.1.107
   1,2-Diacyl-sn-glycerol (didodecanoyl, n-C12:0) + ATP -> ADP + H+ + 1,2-didodecanoyl-sn-glycerol 3-phosphate  (cytosol)
   Genes: 457398.5.peg.914
   MetaNetX MNXR94179

126. diacylglycerol kinase (n-C14:0), EC 2.7.1.107
   1,2-Diacyl-sn-glycerol (ditetradecanoyl, n-C14:0) + ATP -> ADP + H+ + 1,2-ditetradecanoyl-sn-glycerol 3-phosphate  (cytosol)
   Genes: 457398.5.peg.914
   MetaNetX MNXR94180

127. diacylglycerol kinase (n-C14:1), EC 2.7.1.107
   1,2-Diacyl-sn-glycerol (ditetradec-7-enoyl, n-C14:1) + ATP -> ADP + H+ + 1,2-ditetradec-7-enoyl-sn-glycerol 3-phosphate  (cytosol)
   Genes: 457398.5.peg.914
   MetaNetX MNXR94181

128. diacylglycerol kinase (n-C16:0), EC 2.7.1.107
   1,2-Diacyl-sn-glycerol (dihexadecanoyl, n-C16:0) + ATP -> ADP + H+ + 1,2-dihexadecanoyl-sn-glycerol 3-phosphate  (cytosol)
   Genes: 457398.5.peg.914
   MetaNetX MNXR82117

129. diacylglycerol kinase (n-C16:1), EC 2.7.1.107
   1,2-Diacyl-sn-glycerol (dihexadec-9-enoyl, n-C16:1) + ATP -> ADP + H+ + 1,2-dihexadec-9-enoyl-sn-glycerol 3-phosphate  (cytosol)
   Genes: 457398.5.peg.914
   MetaNetX MNXR94182

130. diacylglycerol kinase (n-C18:0), EC 2.7.1.107
   1,2-Diacyl-sn-glycerol (dioctadecanoyl, n-C18:0) + ATP -> ADP + H+ + 1,2-dioctadecanoyl-sn-glycerol 3-phosphate  (cytosol)
   Genes: 457398.5.peg.914
   MetaNetX MNXR94183

131. diacylglycerol kinase (n-C18:1), EC 2.7.1.107
   1,2-Diacyl-sn-glycerol (dioctadec-11-enoyl, n-C18:1) + ATP -> ADP + H+ + 1,2-dioctadec-11-enoyl-sn-glycerol 3-phosphate  (cytosol)
   Genes: 457398.5.peg.914
   MetaNetX MNXR94184

132. anteisoheptadecanoyl-Diacylglycerol kinase, EC 2.7.1.107
   1,2-Dianteisoheptadecanoyl-sn-glycerol + ATP -> ADP + H+ + 1,2-dianteisoheptadecanoyl-sn-glycerol 3-phosphate (14-methyl-hexadecanoyl, anteiso-C17)  (cytosol)
   Genes: 457398.5.peg.914
   MetaNetX MNXR28711

133. anteisopentadecanoyl-Diacylglycerol kinase, EC 2.7.1.107
   1,2-Dianteisopentadecanoyl-sn-glycerol + ATP -> ADP + H+ + 1,2-dianteisopentadecanoyl-sn-glycerol 3-phosphate (12-methyl-tetradecanoyl, anteiso-C15)  (cytosol)
   Genes: 457398.5.peg.914
   MetaNetX MNXR28714

134. isoheptadecanoyl-Diacylglycerol kinase, EC 2.7.1.107
   1,2-Diisoheptadecanoyl-sn-glycerol + ATP -> ADP + H+ + 1,2-diisoheptadecanoyl-sn-glycerol 3-phosphate (15-methyl-hexadecanoyl, iso-C17)  (cytosol)
   Genes: 457398.5.peg.914
   MetaNetX MNXR28710

135. isohexadecanoyl-Diacylglycerol kinase, EC 2.7.1.107
   1,2-Diisohexadecanoyl-sn-glycerol + ATP -> ADP + H+ + 1,2-diisohexadecanoyl-sn-glycerol 3-phosphate (14-methyl-pentadecanoyl, iso-C16)  (cytosol)
   Genes: 457398.5.peg.914
   MetaNetX MNXR28715

136. isopentadecanoyl-Diacylglycerol kinase, EC 2.7.1.107
   1,2-Diisopentadecanoyl-sn-glycerol + ATP -> ADP + H+ + 1,2-diisopentadecanoyl-sn-glycerol 3-phosphate (13-methyl-tetradecanoyl, iso-C15)  (cytosol)
   Genes: 457398.5.peg.914
   MetaNetX MNXR28713

137. isotetradecanoyl-Diacylglycerol kinase, EC 2.7.1.107
   1,2-Diisotetradecanoyl-sn-glycerol + ATP -> ADP + H+ + 1,2-diisotetradecanoyl-sn-glycerol 3-phosphate (12-methyl-tridecanoyl, iso-C14)  (cytosol)
   Genes: 457398.5.peg.914
   MetaNetX MNXR28712

Genes: 457398.5.peg.1572, 457398.5.peg.1584, 457398.5.peg.2286, 457398.5.peg.1904, 457398.5.peg.2054, 457398.5.peg.616, 457398.5.peg.914, 457398.5.peg.186, 457398.5.peg.2055, 457398.5.peg.1739, 457398.5.peg.789, 457398.5.peg.143, 457398.5.peg.1602, 457398.5.peg.590, 457398.5.peg.45, 457398.5.peg.1163, 457398.5.peg.1930, 457398.5.peg.2052, 457398.5.peg.1171, 457398.5.peg.1172

Subsystem: Glycerophospholipid metabolism